# Coenzyme metabolism > chlorophyll metabolism > chlorophyll catabolism > PAO-phyllobilin pathway > magnesium dechelatase (SGR)

Organism: Brassica oleracea
Source: MapMan bin assignment (PLAZA 5.0)

Genes assigned to this bin (7):
- BolC3t20735H
- BolC3t15877H
- BolC7t40815H
- BolC1t01677H
- BolC7t45722H
- BolC6t35177H
- BolC2t10156H

Identifier: 7.13.2.5.1
Parent bin: Coenzyme metabolism > chlorophyll metabolism > chlorophyll catabolism > PAO-phyllobilin pathway
